3-deoxy-D-manno-octulosonate biosynthesis in Fulvimarina pelagi HTCC2506

Class: Carbohydrate biosynthesis. Proteins placed by automatic annotation (unreviewed entries).

Sub-pathway: 3-deoxy-D-manno-octulosonate from D-ribulose 5-phosphate
Step 2 of 3: 3-deoxy-8-phosphooctulonate synthase (EC 2.5.1.55). Genes: kdsA (FP2506_11112, Q0FZ57)
  D-arabinose 5-phosphate + phosphoenolpyruvate + H2O = 3-deoxy-alpha-D-manno-2-octulosonate-8-phosphate + phosphate [RHEA:14053]
